Isopentenyl diphosphate biosynthesis via mevalonate pathway in Suttonella ornithocola

Class: Isoprenoid biosynthesis. Proteins placed by automatic annotation (unreviewed entries).

Other members. Genes: NCTC13337_01457 (A0A380MVY8), NCTC13337_01916 (A0A380MW86)
